Urea cycle in Crocodylus porosus

Class: Nitrogen metabolism. Proteins placed by automatic annotation (unreviewed entries).

Sub-pathway: (N(omega)-L-arginino)succinate from L-aspartate and L-citrulline
Step 1 of 1: argininosuccinate synthase (EC 6.3.4.5). Genes: ENSCPRG00005004077.1 (A0A7M4E8K7)
  L-citrulline + L-aspartate + ATP = 2-(N(omega)-L-arginino)succinate + AMP + diphosphate + H(+) [RHEA:10932]

Sub-pathway: L-ornithine and urea from L-arginine
Step 1 of 1: arginase (EC 3.5.3.1). Genes: ARG1 (A0A7M4FU80), ARG2 (A0A7M4G2F7)
  L-arginine + H2O = urea + L-ornithine [RHEA:20569]

Not placed at a step:
Other members. Genes: OTC (A0A7M4E3B4)
